Organism: Triticum dicoccoides
Source: MapMan bin assignment (PLAZA 5.0)

Component D1/PsbA (1):
LOC119366595

Component D2/PsbD (5):
LOC119364396, TRIDC5AG069340, LOC119287858, LOC119336132, TRIDC3AG049590

Cytochrome b559 heterodimer (23):
- TRIDC1AG022590
- TRIDC1AG022600
- TRIDC1AG022610
- TRIDC1BG030310
- TRIDC1BG066830
- TRIDC2AG035140
- TRIDC2BG041170
- TRIDC2BG089200
- TRIDC3BG008610
- TRIDC4AG023580
- TRIDC4AG060340
- TRIDC4BG024070
- TRIDC5AG037570
- TRIDC6AG019970
- TRIDC6BG012720
- TRIDC6BG035980
- TRIDC6BG036000
- TRIDC7AG024830
- TRIDC7AG024870
- TRIDC7AG054080
- TRIDC7BG017420
- TRIDC7BG057110
- TRIDC7BG074890

Component PsbI (1):
TRIDC4AG059840

MapMan bin: Photosynthesis > photophosphorylation > photosystem II > PS-II complex > reaction center complex
Identifier: 1.1.1.2.1
Parent bin: Photosynthesis > photophosphorylation > photosystem II > PS-II complex
Child terms with annotated genes: Photosynthesis > photophosphorylation > photosystem II > PS-II complex > reaction center complex > component D1/PsbA (1); Photosynthesis > photophosphorylation > photosystem II > PS-II complex > reaction center complex > component D2/PsbD (5); Photosynthesis > photophosphorylation > photosystem II > PS-II complex > reaction center complex > cytochrome b559 heterodimer (23); Photosynthesis > photophosphorylation > photosystem II > PS-II complex > reaction center complex > component PsbI (1)
